# Taurine and hypotaurine metabolism - Prodigiosinella confusarubida ATCC 39006
KEGG pathway sera00430
Organism: Prodigiosinella confusarubida ATCC 39006 (Prokaryotes > Bacteria > Enterobacteria > Prodigiosinella)
The steps and any description are KEGG's general ones. This genome's genes are matched to them by orthology.
Class: Metabolism > Metabolism of other amino acids

[Phosphate acetyltransferase-acetate kinase pathway, acetyl-CoA => acetate (module M00579, complete in this genome)]
1. Acetyl-CoA <=> Acetyl phosphate. Acetyl-CoA + Orthophosphate <=> CoA + Acetyl phosphate (R00230, EC 2.3.1.8). Catalysed by phosphate acetyltransferase: Ser39006_010405.
2. Acetyl phosphate <=> Acetate. ATP + Acetate <=> ADP + Acetyl phosphate (R00315, EC 2.7.2.1). Catalysed by acetate kinase: Ser39006_010410.

[Further reactions]
L-Cysteate => Taurine. L-Cysteate <=> Taurine + CO2 (R01682, EC 4.1.1.15). Catalysed by glutamate decarboxylase: Ser39006_020580.
2-Oxoglutarate + Taurine => L-Glutamate + Sulfoacetaldehyde. Taurine + 2-Oxoglutarate <=> Sulfoacetaldehyde + L-Glutamate (R01684, EC 2.6.1.55). Catalysed by taurine---2-oxoglutarate transaminase: Ser39006_001605.
Sulfoacetaldehyde => 2-Hydroxyethanesulfonate. Sulfoacetaldehyde + NADPH + H+ <=> 2-Hydroxyethanesulfonate + NADP+ (R02600, EC 1.1.1.313). Catalysed by sulfoacetaldehyde reductase: Ser39006_001610.
Taurine => 5-L-Glutamyl-taurine. (5-L-Glutamyl)-peptide + Taurine <=> Peptide + 5-L-Glutamyl-taurine (R01687, EC 2.3.2.2). Catalysed by gamma-glutamyltranspeptidase / glutathione hydrolase: ggt (Ser39006_010805), Ser39006_013205.
3-Sulfino-L-alanine => Hypotaurine. 3-Sulfino-L-alanine <=> Hypotaurine + CO2 (R02466, EC 4.1.1.15). Catalysed by glutamate decarboxylase: Ser39006_020580.

[Modules complete in this genome]
Phosphate acetyltransferase-acetate kinase pathway, acetyl-CoA => acetate (M00579)
